Organism: Oenococcus kitaharae DSM 17330. Proteins placed by automatic annotation (unreviewed entries).

Member: protein-tyrosine-phosphatase (EC 3.1.3.48); non-specific protein-tyrosine kinase (EC 2.7.10.2). Genes: OKIT_0069 (G9WIQ9)
  O-phospho-L-tyrosyl-[protein] + H2O = L-tyrosyl-[protein] + phosphate [RHEA:10684]
  L-tyrosyl-[protein] + ATP = O-phospho-L-tyrosyl-[protein] + ADP + H(+) [RHEA:10596]

Pathway: capsule polysaccharide biosynthesis (capsule biogenesis) in Oenococcus kitaharae DSM 17330.
